Pathway: Glutathione metabolism - Pseudomonas sp. StFLB209
KEGG pathway pses00480
Organism: Pseudomonas sp. StFLB209 (Prokaryotes > Bacteria > other Gammaproteobacteria > Pseudomonas)
Genes are placed on KEGG's reference pathway by orthology. The organism may not use every step.
Class: Metabolism > Metabolism of other amino acids

Glutathione biosynthesis, glutamate => glutathione (module M00118, complete in this genome):
1. L-Glutamate => gamma-L-Glutamyl-L-cysteine. ATP + L-Glutamate + L-Cysteine <=> ADP + Orthophosphate + gamma-L-Glutamyl-L-cysteine (R00894, EC 6.3.2.2). Catalysed by glutamate---cysteine ligase: PSCI_1426.
2. gamma-L-Glutamyl-L-cysteine => Glutathione. ATP + gamma-L-Glutamyl-L-cysteine + Glycine <=> ADP + Orthophosphate + Glutathione (R00497, EC 6.3.2.3). Catalysed by glutathione synthase: PSCI_2014.

Further reactions:
* 5-Oxoproline => L-Glutamate. ATP + 5-Oxoproline + 2 H2O <=> ADP + Orthophosphate + L-Glutamate (R00251, EC 3.5.2.9). Catalysed by 5-oxoprolinase (ATP-hydrolysing) subunit A: PSCI_2271, PSCI_4979, PSCI_5508, PSCI_5227; 5-oxoprolinase (ATP-hydrolysing) subunit C: PSCI_4986.
* NADPH + Glutathione disulfide => NADP+ + Glutathione. 2 Glutathione + NADP+ <=> Glutathione disulfide + NADPH + H+ (R00115, EC 1.8.1.7). Catalysed by glutathione reductase (NADPH): PSCI_4385.
* Glutathione => Glutathione disulfide. Hydrogen peroxide + 2 Glutathione <=> Glutathione disulfide + 2 H2O (R00274, EC 1.11.1.9). Catalysed by glutathione peroxidase: PSCI_0371, PSCI_0316, PSCI_0777.
* Glutathione => Cys-Gly + L-Glutamate. Glutathione + H2O <=> Cys-Gly + L-Glutamate (R00494, EC 3.4.19.13). Catalysed by gamma-glutamyltranspeptidase / glutathione hydrolase: PSCI_2172, PSCI_5074.
* Cys-Gly => Glycine + L-Cysteine. Cys-Gly + H2O <=> L-Cysteine + Glycine (R00899, EC 3.4.11.1, 3.4.11.2). Catalysed by leucyl aminopeptidase: PSCI_0697; aminopeptidase N: pepN (PSCI_5546).
* Glutathione + L-Amino acid => (5-L-Glutamyl)-L-amino acid + Cys-Gly. Glutathione + L-Amino acid <=> Cys-Gly + (5-L-Glutamyl)-L-amino acid (R01262, EC 2.3.2.2). Catalysed by gamma-glutamyltranspeptidase / glutathione hydrolase: PSCI_2172, PSCI_5074.
* RX + Glutathione => R-S-Glutathione. RX + Glutathione <=> Halide + R-S-Glutathione (R03522, EC 2.5.1.18). Catalysed by glutathione S-transferase: PSCI_2614, PSCI_4963, PSCI_3686, PSCI_5179, yfcF (PSCI_4831), PSCI_0019.
* R-S-Glutathione => R-S-Cysteinylglycine + L-Glutamate. R-S-Glutathione + H2O <=> R-S-Cysteinylglycine + L-Glutamate (R03916, EC 2.3.2.2). Catalysed by gamma-glutamyltranspeptidase / glutathione hydrolase: PSCI_2172, PSCI_5074.
* R-S-Cysteinylglycine => S-Substituted L-cysteine + Glycine. R-S-Cysteinylglycine + H2O <=> S-Substituted L-cysteine + Glycine (R04951, EC 3.4.11.1, 3.4.11.2). Catalysed by leucyl aminopeptidase: PSCI_0697; aminopeptidase N: pepN.
* Glutathione <=> Cys-Gly + 5-Oxoproline (R11861, EC 4.3.2.7). Catalysed by glutathione-specific gamma-glutamylcyclotransferase: PSCI_1456.
* NADP+ => NADPH. Isocitrate + NADP+ <=> 2-Oxoglutarate + CO2 + NADPH + H+ (R00267, EC 1.1.1.42). Catalysed by isocitrate dehydrogenase: icd (PSCI_5413), icd (PSCI_5414).
* NADP+ => NADPH. 6-Phospho-D-gluconate + NADP+ <=> D-Ribulose 5-phosphate + CO2 + NADPH + H+ (R01528, EC 1.1.1.44). Catalysed by 6-phosphogluconate dehydrogenase: PSCI_4374.
* NADP+ => NADPH. beta-D-Glucose 6-phosphate + NADP+ <=> D-Glucono-1,5-lactone 6-phosphate + NADPH + H+ (R02736, EC 1.1.1.363, 1.1.1.49). Catalysed by glucose-6-phosphate 1-dehydrogenase: zwf-1 (PSCI_0671), PSCI_4375.
* L-Ornithine => Putrescine. L-Ornithine <=> Putrescine + CO2 (R00670, EC 4.1.1.17). Catalysed by ornithine decarboxylase: PSCI_2553.

Modules complete in this genome:
* Glutathione biosynthesis, glutamate => glutathione (M00118)
